# Acarbose and validamycin biosynthesis - Anoxybacillus sp. PDR2
KEGG pathway and00525
Organism: Anoxybacillus sp. PDR2 (Prokaryotes > Bacteria > Bacilli > Anoxybacillus)
Genes are placed on KEGG's reference pathway by orthology. The organism may not use every step.
Class: Metabolism > Biosynthesis of other secondary metabolites

Reactions
  D-Glucose 1-phosphate => dTDP-glucose. dTTP + D-Glucose 1-phosphate <=> Diphosphate + dTDP-glucose (R02328, EC 2.7.7.24). Catalysed by glucose-1-phosphate thymidylyltransferase: GRQ40_16630.
  dTDP-glucose => dTDP-4-oxo-6-deoxy-D-glucose. dTDP-glucose <=> dTDP-4-oxo-6-deoxy-D-glucose + H2O (R06513, EC 4.2.1.46). Catalysed by dTDP-glucose 4,6-dehydratase: rfbB (GRQ40_16620).

Compounds on the reference map, across all species
D-Glucose 1-phosphate; dTDP-glucose; dTDP-4-amino-4,6-dideoxy-D-glucose; Acarbose; dTDP-4-oxo-6-deoxy-D-glucose; Validamycin A; 2-epi-5-epi-Valiolone; 2-epi-5-epi-Valiolone 7-phosphate; 5-epi-Valiolone 7-phosphate; 5-epi-Valiolone; 2-Keto-5-epi-valiolone; Valienone; Valienone 7-phosphate; Salbostatin; Cetoniacytone A; Validoxylamine A; alpha-D-Sedoheptulopyranose 7-phosphate; Acarbose 7IV-phosphate; 5-epi-Valiolol 7-phosphate; 1-epi-Valienol 7-phosphate; 1,7-Diphospho-1-epi-valienol; NDP-1-epi-valienol 7-phosphate; dTDP-acarviose-7-phosphate; 1-epi-Valienol 1-phosphate; NDP-1-epi-valienol; Salbostatin 6'-phosphate; Validamine 7-phosphate; Validone 7-phosphate; Validoxylamine A 7'-phosphate; 2-Amino-5-epi-valiolone; 2-Aminovalienone; Cetoniacytone B; Validamycin B; Valienol 1-phosphate; GDP-valienol; Valienol 7-phosphate

Related pathways
  Pentose phosphate pathway; Amino sugar and nucleotide sugar metabolism
